Organism: Paracoccidioides lutzii. Proteins placed by automatic annotation (unreviewed entries).

Sub-pathway: D-xylulose 5-phosphate from L-arabinose (fungal route)
Step 4 of 5: D-xylulose reductase (EC 1.1.1.9). Genes: PAAG_08336 (C1HC45)
  xylitol + NAD(+) = D-xylulose + NADH + H(+) [RHEA:20433]

Pathway: L-arabinose degradation via L-arabinitol (carbohydrate degradation) in Paracoccidioides lutzii.
